# Phytohormone action > signalling peptides > NCRP (non-cysteine-rich-peptide) category > PNP-peptide activity

Organism: Medicago truncatula
Source: MapMan bin assignment (PLAZA 5.0)

Phytohormone action > signalling peptides > NCRP (non-cysteine-rich-peptide) category > PNP-peptide activity > PNP precursor polypeptide (3):
Medtr3g107500, Medtr3g107770, Medtr6g068780

Phytohormone action > signalling peptides > NCRP (non-cysteine-rich-peptide) category > PNP-peptide activity > PNP peptide receptor (PNP-R) (2):
Medtr1g115225, Medtr3g009050

Identifier: 11.10.1.12
Parent bin: Phytohormone action > signalling peptides > NCRP (non-cysteine-rich-peptide) category
Child terms with annotated genes: Phytohormone action > signalling peptides > NCRP (non-cysteine-rich-peptide) category > PNP-peptide activity > PNP precursor polypeptide (3); Phytohormone action > signalling peptides > NCRP (non-cysteine-rich-peptide) category > PNP-peptide activity > PNP peptide receptor (PNP-R) (2)
